# RNA biosynthesis > transcriptional regulation > transcriptional repression > LEUNIG-SEUSS repressor complex > adapter component SEU/SLK

Organism: Triticum dicoccoides
Source: MapMan bin assignment (PLAZA 5.0)

Genes assigned to this bin (9):
- TRIDC7BG006960
- TRIDC7AG005700
- LOC119295330 (transcriptional corepressor SEUSS-like)
- LOC119286439 (transcriptional corepressor SEUSS-like)
- LOC119295332 (transcriptional corepressor SEUSS-like)
- TRIDC4AG064390
- LOC119286440 (transcriptional corepressor SEUSS-like)
- TRIDC7AG017550
- LOC119330559 (probable transcriptional regulator SLK2)

Identifier: 15.5.51.6.2
Parent bin: RNA biosynthesis > transcriptional regulation > transcriptional repression > LEUNIG-SEUSS repressor complex
